Glycine, serine, alanine, and threonine metabolism in Leucobacter chironomi DSM 19883
Subsystem of EMBL GEMs Leucobacter chironomi DSM 19883, a genome-scale metabolic model of Leucobacter chironomi DSM 19883. It holds 3 reactions and 2 genes.
The model file names no subsystems; reactions are grouped by the subsystem or pathway that their identifiers have in BiGG, VMH, KEGG or MetaCyc, so a group may be only a fragment of its pathway.

1. HSDx, EC 1.1.1.3
   L-Homoserine + Nicotinamide adenine dinucleotide <-> L-Aspartate 4-semialdehyde + H+ + Nicotinamide adenine dinucleotide - reduced  (cytosol)
   Genes: WP_024355464.1

2. L-allo-Threonine Aldolase, EC 4.1.2.5
   L-Allo-threonine -> Acetaldehyde + Glycine  (cytosol)
   Genes: WP_024357063.1

3. Threonine aldolase, EC 4.1.2.5
   L-Threonine -> Acetaldehyde + Glycine  (cytosol)
   Genes: WP_024357063.1

Genes: WP_024355464.1, WP_024357063.1